Central Metabolism in Croceicoccus marinus E4A9
Subsystem of EMBL GEMs Croceicoccus marinus E4A9, a genome-scale metabolic model of Croceicoccus marinus E4A9. It holds 4 reactions and 6 genes.
The model file names no subsystems; reactions are grouped by the subsystem or pathway that their identifiers have in BiGG, VMH, KEGG or MetaCyc, so a group may be only a fragment of its pathway.

reaction | equation | compartment | EC | gene rule | PMID
Glycerol-3-phosphate dehydrogenase (FAD) | FAD + Glycerol 3-phosphate => Dihydroxyacetone phosphate + FADH2 | cytosol | 1.1.99.5 | WP_066848626.1 | -
Inositol 2-dehydrogenase | Myo-Inositol + NAD+ => H+ + NADH + 2-Inosose | cytosol | 1.1.1.18 | WP_066850579.1 | -
3-oxoacid CoA-transferase (Succinyl-CoA: acetoacetate) | Acetoacetate + Succinyl-CoA => Acetoacetyl-CoA + Succinate | cytosol | 2.8.3.5 | WP_083987920.1 or WP_083988175.1 or (WP_066847161.1 and WP_083987920.1) | -
Pyruvate,phosphate dikinase. | ATP + Phosphate + Pyruvate => AMP + H+ + Phosphoenolpyruvate + Diphosphate | cytosol | 2.7.9.1 | WP_066844173.1 | -